S-adenosylmethioninamine biosynthesis in Glaucomycena venus

Class: Amine and polyamine biosynthesis. Proteins placed by automatic annotation (unreviewed entries).

Other members. Genes: MVEN_00546700 (A0A8H6YQC9)
